One subsystem of EMBL GEMs Methylomonas methanica MC09, a genome-scale metabolic model of Methylomonas methanica MC09: 12 reactions and 9 genes.
The model file names no subsystems; reactions are grouped by the subsystem or pathway that their identifiers have in BiGG, VMH, KEGG or MetaCyc, so a group may be only a fragment of its pathway.

1. Murein D,D-carboxypeptidase (murein5p3p) (periplasm), EC 3.4.16.4
   H2O + Two linked disacharide pentapeptide and tripeptide murein units (uncrosslinked, middle of chain) -> D-Alanine + Two linked disacharide tetrapeptide and tripeptide murein units (uncrosslinked, middle of chain)  (periplasm)
   Genes: WP_013818211.1 or WP_013820033.1

2. Murein L,D-carboxypeptidase (murein4p3p) (periplasm), EC 3.4.17.13
   H2O + Two linked disacharide tetrapeptide and tripeptide murein units (uncrosslinked, middle of chain) -> D-Alanine + Two linked disacharide tripeptide murein units (uncrosslinked, middle of chain)  (periplasm)

3. Murein polymerizing transglycosylase
   2 Undecaprenyl-diphospho-N-acetylmuramoyl-(N-acetylglucosamine)-L-ala-D-glu-meso-2,6-diaminopimeloyl-D-ala-D-ala [cytosol] -> 2 H+ [cytosol] + 2 Undecaprenyl diphosphate [cytosol] + Two linked disacharide pentapeptide murein units (uncrosslinked, middle of chain) [periplasm]
   Genes: WP_013817003.1 or WP_013817102.1 or WP_013819306.1 or WP_013819578.1 or (WP_013817003.1 and WP_013819928.1) or (WP_013817102.1 and WP_013819928.1) or (WP_013819306.1 and WP_013819928.1) or (WP_013819578.1 and WP_013819928.1)

4. Murein crosslinking transpeptidase 1A:(A2pm->D-ala) (periplasm)
   Two linked disacharide pentapeptide murein units (uncrosslinked, middle of chain) -> D-Alanine + Two disacharide linked murein units, pentapeptide crosslinked tetrapeptide (A2pm->D-ala) (middle of chain)  (periplasm)
   Genes: WP_013816987.1 or WP_013817003.1 or WP_013817102.1 or WP_013817758.1 or WP_013819578.1

5. Murein D,D-carboxypeptidase (murein5px4p) (periplasm), EC 3.4.16.4
   H2O + Two disacharide linked murein units, pentapeptide crosslinked tetrapeptide (A2pm->D-ala) (middle of chain) -> D-Alanine + Two disacharide linked murein units, tetrapeptide corsslinked tetrapeptide (A2pm->D-ala) (middle of chain)  (periplasm)
   Genes: WP_013818211.1 or WP_013820033.1

6. Murein crosslinking transpeptidase 1B:(A2pm->A2pm) (periplasm)
   Two linked disacharide pentapeptide murein units (uncrosslinked, middle of chain) -> D-Alanyl-D-alanine + Two disacharide linked murein units, pentapeptide corsslinked tripeptide (A2pm->A2pm) (middle of chain)  (periplasm)
   Genes: WP_013817003.1 or WP_013817102.1 or WP_013819578.1

7. Murein D,D-carboxypeptidase (murein5p5p) (periplasm), EC 3.4.16.4
   H2O + Two linked disacharide pentapeptide murein units (uncrosslinked, middle of chain) -> D-Alanine + Two linked disacharide pentapeptide and tetrapeptide murein units (uncrosslinked, middle of chain)  (periplasm)
   Genes: WP_013818211.1 or WP_013820033.1

8. Murein D,D-carboxypeptidase (murein5p4p) (periplasm), EC 3.4.16.4
   H2O + Two linked disacharide pentapeptide and tetrapeptide murein units (uncrosslinked, middle of chain) -> D-Alanine + Two linked disacharide tetrapeptide murein units (uncrosslinked, middle of chain)  (periplasm)
   Genes: WP_013818211.1 or WP_013820033.1

9. Murein L,D-carboxypeptidase (murein4p4p) (periplasm), EC 3.4.17.13
   H2O + Two linked disacharide tetrapeptide murein units (uncrosslinked, middle of chain) -> D-Alanine + Two linked disacharide tetrapeptide and tripeptide murein units (uncrosslinked, middle of chain)  (periplasm)

10. Murein polymerizing transglycosylase 2 (three linked units)
   Undecaprenyl-diphospho-N-acetylmuramoyl-(N-acetylglucosamine)-L-ala-D-glu-meso-2,6-diaminopimeloyl-D-ala-D-ala [cytosol] + Two linked disacharide pentapeptide murein units (uncrosslinked, middle of chain) [periplasm] -> H+ [cytosol] + Undecaprenyl diphosphate [cytosol] + Three linked disacharide pentapeptide murein units (uncrosslinked, middle of chain) [periplasm]
   Genes: WP_013817003.1 or WP_013817102.1 or WP_013819306.1 or WP_013819578.1 or (WP_013817003.1 and WP_013819928.1) or (WP_013817102.1 and WP_013819928.1) or (WP_013819306.1 and WP_013819928.1) or (WP_013819578.1 and WP_013819928.1)

11. Murein crosslinking transpeptidase 1A:(A2pm->D-ala) (periplasm)
   Three linked disacharide pentapeptide murein units (uncrosslinked, middle of chain) -> 2 D-Alanine + Three disacharide linked murein units (pentapeptide crosslinked tetrapeptide (A2pm->D-ala) tetrapeptide corsslinked tetrapeptide (A2pm->D-ala)) (middle of chain)  (periplasm)
   Genes: WP_013816987.1 or WP_013817003.1 or WP_013817102.1 or WP_013817758.1 or WP_013819578.1

12. Murein D,D-carboxypeptidase (murein5px4px4p) (periplasm), EC 3.4.16.4
   H2O + Three disacharide linked murein units (pentapeptide crosslinked tetrapeptide (A2pm->D-ala) tetrapeptide corsslinked tetrapeptide (A2pm->D-ala)) (middle of chain) -> D-Alanine + Three disacharide linked murein units (tetrapeptide crosslinked tetrapeptide (A2pm->D-ala) & tetrapeptide corsslinked tetrapeptide (A2pm->D-ala)) (middle of chain)  (periplasm)
   Genes: WP_013818211.1 or WP_013820033.1

Subsystem: Murein Biosynthesis